A KEGG organism pathway
Organism: Acanthamoeba castellanii (Eukaryotes > Protists > Amoebozoa > Acanthamoeba)
The steps and any description are KEGG's general ones. This genome's genes are matched to them by orthology.

[Reaction sequence 1 (genes listed for only part of it)]
1. D-Ribulose 1,5-bisphosphate => 2-Phosphoglycolate + 3-Phospho-D-glycerate. Reaction R03140. No gene is listed for this step.
2. 2-Phosphoglycolate => Glycolate. Reaction R01334. No gene is listed for this step.
3. Glycolate + Oxygen <=> Glyoxylate + Hydrogen peroxide. Reaction R00475. No gene is listed for this step.
4. Hydrogen peroxide => Oxygen. 2 Hydrogen peroxide <=> Oxygen + 2 H2O (R00009, EC 1.11.1.6). Catalysed by catalase: ACA1_031660, ACA1_146430.
5. From the product of step 3: Glyoxylate + L-Glutamate => 2-Oxoglutarate + Glycine. Glycine + 2-Oxoglutarate <=> Glyoxylate + L-Glutamate (R00372, EC 2.6.1.44). Catalysed by alanine-glyoxylate transaminase / (R)-3-amino-2-methylpropionate-pyruvate transaminase: ACA1_072820; alanine-glyoxylate transaminase / serine-glyoxylate transaminase / serine-pyruvate transaminase: ACA1_037190, ACA1_076990.
* Alternative to step 5: Glyoxylate => Glycine. L-Alanine + Glyoxylate <=> Pyruvate + Glycine (R00369, EC 2.6.1.44). Catalysed by alanine-glyoxylate transaminase / (R)-3-amino-2-methylpropionate-pyruvate transaminase: ACA1_072820; alanine-glyoxylate transaminase / serine-glyoxylate transaminase / serine-pyruvate transaminase: ACA1_037190, ACA1_076990.
6. Glycine => L-Serine. 5,10-Methylenetetrahydrofolate + Glycine + H2O <=> Tetrahydrofolate + L-Serine (R00945, EC 2.1.2.1). Catalysed by glycine hydroxymethyltransferase: ACA1_036340, ACA1_142370.
7. L-Serine + Glyoxylate <=> Hydroxypyruvate + Glycine (R00588, EC 2.6.1.45). Catalysed by alanine-glyoxylate transaminase / serine-glyoxylate transaminase / serine-pyruvate transaminase: ACA1_037190, ACA1_076990.
8. Hydroxypyruvate => D-Glycerate. D-Glycerate + NAD+ <=> Hydroxypyruvate + NADH + H+ (R01388, EC 1.1.1.81). Catalysed by glyoxylate/hydroxypyruvate reductase: ACA1_144110. Alternatively: D-Glycerate + NADP+ <=> Hydroxypyruvate + NADPH + H+ (R01392, EC 1.1.1.79, 1.1.1.81). Catalysed by glyoxylate/hydroxypyruvate reductase: ACA1_144110.
9. D-Glycerate => 3-Phospho-D-glycerate. Reaction R01514. No gene is listed for this step.
10. From the product of step 7: Glycine => Ammonia. Glycine + Tetrahydrofolate + NAD+ <=> 5,10-Methylenetetrahydrofolate + Ammonia + CO2 + NADH + H+ (R01221, EC 1.4.1.27). Catalysed by glycine cleavage system P protein (glycine dehydrogenase): ACA1_199830; dihydrolipoyl dehydrogenase: ACA1_068670; glycine cleavage system T protein (aminomethyltransferase): ACA1_149940; glycine cleavage system H protein: ACA1_173270.

[Reaction sequence 2 (genes listed for only part of it)]
1. Acetyl-CoA + Oxaloacetate <=> Citrate. Citrate + CoA <=> Acetyl-CoA + H2O + Oxaloacetate (R00351, EC 2.3.3.1). Catalysed by citrate synthase: ACA1_183620.
2. Citrate <=> cis-Aconitate. Citrate <=> cis-Aconitate + H2O (R01325, EC 4.2.1.3). Catalysed by aconitate hydratase: ACA1_053890, ACA1_115670, ACA1_126980, ACA1_127420.
3. cis-Aconitate <=> Isocitrate. Isocitrate <=> cis-Aconitate + H2O (R01900, EC 4.2.1.3). Catalysed by aconitate hydratase: ACA1_053890, ACA1_115670, ACA1_126980, ACA1_127420.
4. Isocitrate => Glyoxylate. Reaction R00479. No gene is listed for this step.
5. Acetyl-CoA + Glyoxylate <=> (S)-Malate. (S)-Malate + CoA <=> Acetyl-CoA + H2O + Glyoxylate (R00472, EC 2.3.3.9). Catalysed by malate synthase: ACA1_201370, ACA1_360150.
6. (S)-Malate <=> Oxaloacetate. (S)-Malate + NAD+ <=> Oxaloacetate + NADH + H+ (R00342, EC 1.1.1.37). Catalysed by malate dehydrogenase: ACA1_152960; malate dehydrogenase: ACA1_166070, ACA1_220710.

[Reaction sequence 3]
1. Propanoyl-CoA => (S)-Methylmalonyl-CoA. ATP + Propanoyl-CoA + HCO3- <=> ADP + Orthophosphate + (S)-Methylmalonyl-CoA (R01859, EC 6.4.1.3). Catalysed by propionyl-CoA carboxylase alpha subunit: ACA1_022330.
2. (S)-Methylmalonyl-CoA => (R)-Methylmalonyl-CoA. (R)-Methylmalonyl-CoA <=> (S)-Methylmalonyl-CoA (R02765, EC 5.1.99.1). Catalysed by methylmalonyl-CoA/ethylmalonyl-CoA epimerase: ACA1_368050.
3. (R)-Methylmalonyl-CoA <=> Succinyl-CoA (R00833, EC 5.4.99.2). Catalysed by methylmalonyl-CoA mutase: ACA1_060510.

[Further reactions]
* Acetyl-CoA => Acetoacetyl-CoA. 2 Acetyl-CoA <=> CoA + Acetoacetyl-CoA (R00238, EC 2.3.1.9). Catalysed by acetyl-CoA C-acetyltransferase: ACA1_375990, ACA1_376140.
* (2S)-Ethylmalonyl-CoA <=> (2R)-Ethylmalonyl-CoA (R09979, EC 5.1.99.1). Catalysed by methylmalonyl-CoA/ethylmalonyl-CoA epimerase: ACA1_368050.
* Oxalate => Oxalyl-CoA. ATP + Oxalate + CoA <=> AMP + Diphosphate + Oxalyl-CoA (R01558, EC 6.2.1.8). Catalysed by oxalate---CoA ligase: ACA1_076160.
* Glycolate <=> Glyoxylate. Glycolate + NADP+ <=> Glyoxylate + NADPH + H+ (R00465, EC 1.1.1.79). Catalysed by glyoxylate/hydroxypyruvate reductase: ACA1_144110.
* L-Glutamate => L-Glutamine. ATP + L-Glutamate + Ammonia <=> ADP + Orthophosphate + L-Glutamine (R00253, EC 6.3.1.2). Catalysed by glutamine synthetase: ACA1_037020, ACA1_110450.
* Acetate => Acetyl-CoA. ATP + Acetate + CoA <=> AMP + Diphosphate + Acetyl-CoA (R00235, EC 6.2.1.1). Catalysed by acetyl-CoA synthetase: ACA1_287370.

Name of this pathway: Glyoxylate and dicarboxylate metabolism - Acanthamoeba castellanii
KEGG pathway acan00630
Class: Metabolism > Carbohydrate metabolism

[Modules complete in this genome]
* Glycine cleavage system (M00621)
